A KEGG organism pathway
Organism: Corynebacterium anserum (Prokaryotes > Bacteria > Actinomycetota > Corynebacterium)
Genes are placed on KEGG's reference pathway by orthology. The organism may not use every step.

Reactions
- Acrylamide => Acrylic acid. Acrylic acid + Ammonia <=> Acrylamide + H2O (R05551, EC 3.5.1.4). Catalysed by amidase: GP473_00530.
- 2-Phenylacetamide => Phenylacetic acid. 2-Phenylacetamide + H2O <=> Phenylacetic acid + Ammonia (R02540, EC 3.5.1.4). Catalysed by amidase: GP473_00530.

Name of this pathway: Styrene degradation - Corynebacterium anserum
KEGG pathway cans00643
Class: Metabolism > Xenobiotics biodegradation and metabolism
